CTP biosynthesis via de novo pathway in Capnocytophaga cynodegmi

Class: Pyrimidine metabolism. Proteins placed by automatic annotation (unreviewed entries).

Sub-pathway: UDP from UMP (UMPK route)
Step 1 of 1: UMP kinase (EC 2.7.4.22). Genes: pyrH (CCYN2B_320047, A0A0B7HB69)
  UMP + ATP = UDP + ADP [RHEA:24400]

Sub-pathway: CTP from UDP
Step 2 of 2: CTP synthase (glutamine hydrolyzing) (EC 6.3.4.2). Genes: pyrG (CCYN2B_180042, A0A0B7H8D0)
  UTP + L-glutamine + ATP + H2O = CTP + L-glutamate + ADP + phosphate + 2 H(+) [RHEA:26426]
  UTP + NH4(+) + ATP = CTP + ADP + phosphate + 2 H(+) [RHEA:16597]
  L-glutamine + H2O = L-glutamate + NH4(+) [RHEA:15889]
